EMBL GEMs Arenimonas donghaensis DSM 18148 HO3 R19: Exchange and demand reactions
Organism: Arenimonas donghaensis DSM 18148 HO3 R19
115 reactions.

Boundary reactions, extracellular space, both ways: D-Glucose; H2O; H+; 2-Phosphoglycolate; L-Leucine; 4-Aminobenzoate; 4-Hydroxybenzoate; L-Alanine; Chloride; L-Arabinose; Acetaldehyde; Acetate; Choline; Phosphate; R Acetoin; Adenosine; Ammonium; L-Malate; D-Alanyl-D-alanine; D-Alanine; L-Arginine; Allantoin; N-Acetyl-D-glucosamine(anhydrous)N-Acetylmuramic acid; Fe3+; Ornithine; L-Aspartate; Arsenite; Arsenate; Potassium; L-Proline; Methanol; Butyrate (n-C4:0); Benzoate; Calcium; Citrate; Magnesium; Mn2+; Co2+; Zinc; Succinate; Formate; Cold adapted KDO(2)-lipid (A); CO2; Cu2+; Cu+; O2; L-Glutamate; Cytidine; Diacetyl; Deoxyadenosine; Decanoate (n-C10:0); Deoxycytidine; Deoxyuridine; Phosphoethanolamine KDO(2)-lipid (A); Ethanol; H2; Fe2+; Fe(III)dicitrate; Enterochelin; Fe-enterobactin; D-Fructose; Fumarate; Sn-Glycero-3-phosphoethanolamine; D-Gluconate; D-Glucuronate; Glycerol 3-phosphate; Glycine betaine; Glycerol; Guanine; Hydrogen sulfide; 4-Hydroxyphenylacetate; Hypoxanthine; Myo-Inositol; KDO(2)-lipid IV(A); L-Lactate; Two linked disacharide pentapeptide murein units (uncrosslinked, middle of chain); Two disacharide linked murein units, pentapeptide crosslinked tetrapeptide (A2pm->D-ala) (middle of chain); Three disacharide linked murein units (pentapeptide crosslinked tetrapeptide (A2pm->D-ala) tetrapeptide corsslinked tetrapeptide (A2pm->D-ala)) (middle of chain); Two disacharide linked murein units, tetrapeptide corsslinked tetrapeptide (A2pm->D-ala) (middle of chain); Three disacharide linked murein units (tetrapeptide crosslinked tetrapeptide (A2pm->D-ala) & tetrapeptide corsslinked tetrapeptide (A2pm->D-ala)) (middle of chain); Two linked disacharide pentapeptide and tetrapeptide murein units (uncrosslinked, middle of chain); Two linked disacharide tetrapeptide murein units (uncrosslinked, middle of chain); Two linked disacharide tetrapeptide and tripeptide murein units (uncrosslinked, middle of chain); Two linked disacharide pentapeptide and tripeptide murein units (uncrosslinked, middle of chain); Undecaprenyl-diphospho-N-acetylmuramoyl-(N-acetylglucosamine)-L-ala-D-glu-meso-2,6-diaminopimeloyl-D-ala-D-ala; Nitrous oxide; NMN; Nitrite; N Ribosylnicotinamide C11H15N2O5; Nitrate; Nitric oxide; Uridine; Octanoate (n-C8:0); Propionate (n-C3:0); L-Prolinylglycine; Putrescine; Pyruvate; Sulfate; L-Valine; Spermidine; Salmochelin-S4-Fe-III; Salmochelin-S4; Sulfite; Sulfur; D-tartrate; Thymidine; Toluene; Thiosulfate; Uracil; Xanthine.
Boundary reactions, cytosol, leaves the system: 2-Octaprenyl-6-hydroxyphenol; 4-Hydroxy-benzyl alcohol; 5'-deoxyribose; Heme O; Lipoate (protein bound).